MapMan bin: RNA processing > RNA surveillance > exosome complex > associated co-factor activities > Nuclear Exosome Targeting (NEXT) activation complex > RNA helicase component MTR4/HEN2
Species: Pisum sativum
Database: MapMan bin assignment (PLAZA 5.0)
Identifier: 16.4.1.2.3.1
Parent bin: RNA processing > RNA surveillance > exosome complex > associated co-factor activities > Nuclear Exosome Targeting (NEXT) activation complex

Genes assigned to this bin (2):
- Psat3g207720
- Psat7g021600
